Glyoxylate and dicarboxylate metabolism in Saccharomyces cerevisiae S288C
Subsystem of ecYeastGEM_batch (ecModels, model), a genome-scale metabolic model of Saccharomyces cerevisiae S288C. It holds 52 reactions and 30 genes.

1. catalase (No1) (r_0255No1)
   2 hydrogen peroxide + 3.268e-10 prot_P06115 => 2 H2O + oxygen  (cytoplasm)
   Genes: CTT1 [YGR088W]

2. catalase (No1) (r_0256No1)
   2 hydrogen peroxide [peroxisome] + 3.268e-10 prot_P15202 [cytoplasm] => 2 H2O [peroxisome] + oxygen [peroxisome]
   Genes: CTA1 [YDR256C]

3. glutamine synthetase (No1) (r_0476No1)
   ammonium + ATP + L-glutamate + 5.2709e-06 prot_P32288 => ADP + H+ + L-glutamine + phosphate  (cytoplasm)
   Genes: GLN1 [YPR035W]

4. malate synthase (No1) (r_0717No1)
   acetyl-CoA [peroxisome] + glyoxylate [peroxisome] + H2O [peroxisome] + 1.4468e-05 prot_P30952 [cytoplasm] => (S)-malate [peroxisome] + CoA [peroxisome] + H+ [peroxisome]
   Genes: MLS1 [YNL117W]

5. malate dehydrogenase, peroxisomal (No1) (r_0715No1)
   (S)-malate [peroxisome] + NAD [peroxisome] + 1.5432e-05 prot_P32419 [cytoplasm] => H+ [peroxisome] + NADH [peroxisome] + oxaloacetate [peroxisome]
   Genes: MDH3 [YDL078C]

6. citrate synthase, peroxisomal (No1) (r_0301No1)
   acetyl-CoA [peroxisome] + H2O [peroxisome] + oxaloacetate [peroxisome] + 2.4802e-05 prot_P08679 [cytoplasm] => citrate [peroxisome] + CoA [peroxisome] + H+ [peroxisome]
   Genes: CIT2 [YCR005C]

7. malate dehydrogenase, peroxisomal (reversible) (No1) (r_0715_REVNo1)
   H+ [peroxisome] + NADH [peroxisome] + oxaloacetate [peroxisome] + 3.2413e-08 prot_P32419 [cytoplasm] => (S)-malate [peroxisome] + NAD [peroxisome]
   Genes: MDH3 [YDL078C]

8. methylisocitrate lyase (No1) (r_0734No1)
   (2S,3R)-3-hydroxybutane-1,2,3-tricarboxylic acid [mitochondrion] + 2.1044e-05 prot_Q12031 [cytoplasm] => pyruvate [mitochondrion] + succinate [mitochondrion]
   Genes: ICL2 [YPR006C]

9. pyruvate dehydrogenase (No1) (r_0961No1)
   CoA [mitochondrion] + NAD [mitochondrion] + pyruvate [mitochondrion] + 3.9739e-06 prot_P09624 [cytoplasm] + 3.9739e-06 prot_P12695 [cytoplasm] + 3.9739e-06 prot_P16387 [cytoplasm] + 3.9739e-06 prot_P16451 [cytoplasm] + 3.9739e-06 prot_P32473 [cytoplasm] => acetyl-CoA [mitochondrion] + CO2 [mitochondrion] + NADH [mitochondrion]
   Genes: PDB1 [YBR221C] and PDA1 [YER178W] and LPD1 [YFL018C] and PDX1 [YGR193C] and LAT1 [YNL071W]

10. acetyl-CoA C-acetyltransferase (No1) (r_0104No1)
   2 acetyl-CoA [mitochondrion] + 3.0864e-07 prot_P41338 [cytoplasm] => acetoacetyl-CoA [mitochondrion] + CoA [mitochondrion]
   Genes: ERG10 [YPL028W]

11. acetyl-CoA C-acetyltransferase (reversible) (No1) (r_0104_REVNo1)
   acetoacetyl-CoA [mitochondrion] + CoA [mitochondrion] + 5.5556e-11 prot_P41338 [cytoplasm] => 2 acetyl-CoA [mitochondrion]
   Genes: ERG10 [YPL028W]

12. citrate synthase (arm) (arm_r_0300)
   acetyl-CoA + H2O + oxaloacetate => pmet_r_0300  (mitochondrion)
   Genes: CIT1 [YNR001C] or CIT3 [YPR001W]

13. citrate synthase (No1) (r_0300No1)
   pmet_r_0300 [mitochondrion] + 1.9659e-06 prot_P00890 [cytoplasm] => citrate [mitochondrion] + CoA [mitochondrion] + H+ [mitochondrion]
   Genes: CIT1 [YNR001C]

14. citrate to cis-aconitate(3-) (No1) (r_0302No1)
   citrate [mitochondrion] + 9.692e-07 prot_P19414 [cytoplasm] => cis-aconitate [mitochondrion] + H2O [mitochondrion]
   Genes: ACO1 [YLR304C]

15. cis-aconitate(3-) to isocitrate (No1) (r_0280No1)
   cis-aconitate [mitochondrion] + H2O [mitochondrion] + 9.692e-07 prot_P19414 [cytoplasm] => isocitrate [mitochondrion]
   Genes: ACO1 [YLR304C]

16. cis-aconitate(3-) to isocitrate (reversible) (No1) (r_0280_REVNo1)
   isocitrate [mitochondrion] + 9.692e-07 prot_P19414 [cytoplasm] => cis-aconitate [mitochondrion] + H2O [mitochondrion]
   Genes: ACO1 [YLR304C]

17. citrate to cis-aconitate(3-) (reversible) (No1) (r_0302_REVNo1)
   cis-aconitate [mitochondrion] + H2O [mitochondrion] + 9.692e-07 prot_P19414 [cytoplasm] => citrate [mitochondrion]
   Genes: ACO1 [YLR304C]

18. citrate synthase (No2) (r_0300No2)
   1.9659e-06 prot_P43635 [cytoplasm] + pmet_r_0300 [mitochondrion] => citrate [mitochondrion] + CoA [mitochondrion] + H+ [mitochondrion]
   Genes: CIT3 [YPR001W]

19. N-formyl-L-kynurenine amidohydrolase (No1) (r_0762No1)
   H2O + N-formyl-L-kynurenine + 1.7253e-06 prot_Q04066 => formate + H+ + L-kynurenine  (cytoplasm)
   Genes: BNA7 [YDR428C]

20. formate dehydrogenase (No1) (r_0445No1)
   formate + NAD + 4.9603e-05 prot_Q08911 => CO2 + NADH  (cytoplasm)
   Genes: FDH1 [YOR388C]

21. tetrahydrofolate aminomethyltransferase (No1) (r_1030No1)
   5,10-methenyl-THF [mitochondrion] + H2O [mitochondrion] + 1.6898e-07 prot_P09624 [cytoplasm] + 1.6898e-07 prot_P39726 [cytoplasm] + 1.6898e-07 prot_P48015 [cytoplasm] + 1.6898e-07 prot_P49095 [cytoplasm] => 5-formyltetrahydrofolic acid [mitochondrion] + H+ [mitochondrion]
   Genes: GCV3 [YAL044C] and GCV1 [YDR019C] and LPD1 [YFL018C] and GCV2 [YMR189W]

22. 2-methylcitrate synthase (No1) (r_0028No1)
   H2O [mitochondrion] + oxaloacetate [mitochondrion] + propionyl-CoA [mitochondrion] + 1.9659e-06 prot_P43635 [cytoplasm] => 2-methylcitrate [mitochondrion] + CoA [mitochondrion] + H+ [mitochondrion]
   Genes: CIT3 [YPR001W]

23. acetyl-CoA C-acetyltransferase (No1) (r_0103No1)
   2 acetyl-CoA + 3.0864e-07 prot_P41338 => acetoacetyl-CoA + CoA  (cytoplasm)
   Genes: ERG10 [YPL028W]

24. acetyl-CoA C-acetyltransferase (reversible) (No1) (r_0103_REVNo1)
   acetoacetyl-CoA + CoA + 5.5556e-11 prot_P41338 => 2 acetyl-CoA  (cytoplasm)
   Genes: ERG10 [YPL028W]

25. malate synthase (arm) (arm_r_0716)
   acetyl-CoA + glyoxylate + H2O => pmet_r_0716  (cytoplasm)
   Genes: DAL7 [YIR031C] or MLS1 [YNL117W]

26. malate synthase (No1) (r_0716No1)
   pmet_r_0716 + 1.4468e-05 prot_P21826 => (S)-malate + CoA + H+  (cytoplasm)
   Genes: DAL7 [YIR031C]

27. malate dehydrogenase, cytoplasmic (No1) (r_0714No1)
   (S)-malate + NAD + 1.5432e-05 prot_P22133 => H+ + NADH + oxaloacetate  (cytoplasm)
   Genes: MDH2 [YOL126C]

28. malate dehydrogenase, cytoplasmic (reversible) (No1) (r_0714_REVNo1)
   H+ + NADH + oxaloacetate + 3.2413e-08 prot_P22133 => (S)-malate + NAD  (cytoplasm)
   Genes: MDH2 [YOL126C]

29. malate synthase (No2) (r_0716No2)
   pmet_r_0716 + 1.4468e-05 prot_P30952 => (S)-malate + CoA + H+  (cytoplasm)
   Genes: MLS1 [YNL117W]

30. alanine glyoxylate aminotransferase (No1) (r_0156No1)
   glyoxylate + L-alanine + 2.1204e-06 prot_P43567 => L-glycine + pyruvate  (cytoplasm)
   Genes: AGX1 [YFL030W]

31. glycine hydroxymethyltransferase (reversible) (No1) (r_0502_REVNo1)
   5,10-methylenetetrahydrofolate + H2O + L-glycine + 1.7581e-05 prot_P37291 => L-serine + THF  (cytoplasm)
   Genes: SHM2 [YLR058C]

32. glycine hydroxymethyltransferase (No1) (r_0502No1)
   L-serine + THF + 1.8519e-05 prot_P37291 => 5,10-methylenetetrahydrofolate + H2O + L-glycine  (cytoplasm)
   Genes: SHM2 [YLR058C]

33. citrate to cis-aconitate(3-), cytoplasmic (No1) (r_0303No1)
   citrate + 9.692e-07 prot_P19414 => cis-aconitate + H2O  (cytoplasm)
   Genes: ACO1 [YLR304C]

34. cis-aconitate(3-) to isocitrate (No1) (r_2305No1)
   cis-aconitate + H2O + 9.692e-07 prot_P19414 => isocitrate  (cytoplasm)
   Genes: ACO1 [YLR304C]

35. isocitrate lyase (No1) (r_0662No1)
   isocitrate + 2.1044e-05 prot_P28240 => glyoxylate + succinate  (cytoplasm)
   Genes: ICL1 [YER065C]

36. cis-aconitate(3-) to isocitrate (reversible) (No1) (r_2305_REVNo1)
   isocitrate + 1.9384e-06 prot_P19414 => cis-aconitate + H2O  (cytoplasm)
   Genes: ACO1 [YLR304C]

37. citrate to cis-aconitate(3-), cytoplasmic (reversible) (No1) (r_0303_REVNo1)
   cis-aconitate + H2O + 9.692e-07 prot_P19414 => citrate  (cytoplasm)
   Genes: ACO1 [YLR304C]

38. glycine cleavage system (No1) (r_0501No1)
   L-glycine [mitochondrion] + NAD [mitochondrion] + THF [mitochondrion] + 1.6898e-07 prot_P09624 [cytoplasm] + 1.6898e-07 prot_P39726 [cytoplasm] + 1.6898e-07 prot_P48015 [cytoplasm] + 1.6898e-07 prot_P49095 [cytoplasm] => 5,10-methylenetetrahydrofolate [mitochondrion] + ammonium [mitochondrion] + CO2 [mitochondrion] + NADH [mitochondrion]
   Genes: GCV3 [YAL044C] and GCV1 [YDR019C] and LPD1 [YFL018C] and GCV2 [YMR189W]

39. glycine hydroxymethyltransferase (reversible) (No1) (r_0503_REVNo1)
   5,10-methylenetetrahydrofolate [mitochondrion] + H2O [mitochondrion] + L-glycine [mitochondrion] + 1.7581e-05 prot_P37292 [cytoplasm] => L-serine [mitochondrion] + THF [mitochondrion]
   Genes: SHM1 [YBR263W]

40. glycine hydroxymethyltransferase (No1) (r_0503No1)
   L-serine [mitochondrion] + THF [mitochondrion] + 1.8519e-05 prot_P37292 [cytoplasm] => 5,10-methylenetetrahydrofolate [mitochondrion] + H2O [mitochondrion] + L-glycine [mitochondrion]
   Genes: SHM1 [YBR263W]

41. glycine-cleavage complex (lipoamide) (No1) (r_0504No1)
   H+ [mitochondrion] + L-glycine [mitochondrion] + lipoamide [mitochondrion] + 4.2801e-07 prot_P09624 [cytoplasm] + 4.2801e-07 prot_P39726 [cytoplasm] + 4.2801e-07 prot_P48015 [cytoplasm] + 4.2801e-07 prot_P49095 [cytoplasm] => CO2 [mitochondrion] + S(8)-aminomethyldihydrolipoamide [mitochondrion]
   Genes: GCV3 [YAL044C] and GCV1 [YDR019C] and LPD1 [YFL018C] and GCV2 [YMR189W]

42. glycine-cleavage system (lipoamide) (No1) (r_0509No1)
   S(8)-aminomethyldihydrolipoamide [mitochondrion] + THF [mitochondrion] + 1.6898e-07 prot_P09624 [cytoplasm] + 1.6898e-07 prot_P39726 [cytoplasm] + 1.6898e-07 prot_P48015 [cytoplasm] + 1.6898e-07 prot_P49095 [cytoplasm] => 5,10-methylenetetrahydrofolate [mitochondrion] + ammonium [mitochondrion] + dihydrolipoamide [mitochondrion]
   Genes: GCV3 [YAL044C] and GCV1 [YDR019C] and LPD1 [YFL018C] and GCV2 [YMR189W]

43. glycine-cleavage complex (lipoamide) (arm) (arm_r_0505)
   dihydrolipoamide + NAD => pmet_r_0505  (mitochondrion)
   Genes: (GCV3 [YAL044C] and GCV1 [YDR019C] and LPD1 [YFL018C] and GCV2 [YMR189W]) or (KGD2 [YDR148C] and LPD1 [YFL018C] and KGD1 [YIL125W])

44. glycine-cleavage complex (lipoamide) (No1) (r_0505No1)
   3.0899e-07 prot_P09624 [cytoplasm] + 3.0899e-07 prot_P39726 [cytoplasm] + 3.0899e-07 prot_P48015 [cytoplasm] + 3.0899e-07 prot_P49095 [cytoplasm] + pmet_r_0505 [mitochondrion] => H+ [mitochondrion] + lipoamide [mitochondrion] + NADH [mitochondrion]
   Genes: GCV3 [YAL044C] and GCV1 [YDR019C] and LPD1 [YFL018C] and GCV2 [YMR189W]

45. oxoglutarate dehydrogenase (lipoamide) (No1) (r_0832No1)
   2-oxoglutarate [mitochondrion] + H+ [mitochondrion] + lipoamide [mitochondrion] + 9.992e-06 prot_P09624 [cytoplasm] + 9.992e-06 prot_P19262 [cytoplasm] + 9.992e-06 prot_P20967 [cytoplasm] => CO2 [mitochondrion] + S(8)-succinyldihydrolipoamide [mitochondrion]
   Genes: KGD2 [YDR148C] and LPD1 [YFL018C] and KGD1 [YIL125W]

46. oxoglutarate dehydrogenase (dihydrolipoamide S-succinyltransferase) (No1) (r_0831No1)
   CoA [mitochondrion] + S(8)-succinyldihydrolipoamide [mitochondrion] + 9.992e-06 prot_P09624 [cytoplasm] + 9.992e-06 prot_P19262 [cytoplasm] + 9.992e-06 prot_P20967 [cytoplasm] => dihydrolipoamide [mitochondrion] + succinyl-CoA [mitochondrion]
   Genes: KGD2 [YDR148C] and LPD1 [YFL018C] and KGD1 [YIL125W]

47. glycine-cleavage complex (lipoamide) (No2) (r_0505No2)
   9.992e-06 prot_P09624 [cytoplasm] + pmet_r_0505 [mitochondrion] + 9.992e-06 prot_P19262 [cytoplasm] + 9.992e-06 prot_P20967 [cytoplasm] => H+ [mitochondrion] + lipoamide [mitochondrion] + NADH [mitochondrion]
   Genes: KGD2 [YDR148C] and LPD1 [YFL018C] and KGD1 [YIL125W]

48. glycine-cleavage complex (lipoylprotein) (No1) (r_0506No1)
   L-glycine [mitochondrion] + lipoylprotein [mitochondrion] + 1.6898e-07 prot_P09624 [cytoplasm] + 1.6898e-07 prot_P39726 [cytoplasm] + 1.6898e-07 prot_P48015 [cytoplasm] + 1.6898e-07 prot_P49095 [cytoplasm] => CO2 [mitochondrion] + S(8)-aminomethyldihydrolipoylprotein [mitochondrion]
   Genes: GCV3 [YAL044C] and GCV1 [YDR019C] and LPD1 [YFL018C] and GCV2 [YMR189W]

49. glycine-cleavage complex (lipoylprotein) (No1) (r_0507No1)
   H+ [mitochondrion] + S(8)-aminomethyldihydrolipoylprotein [mitochondrion] + THF [mitochondrion] + 1.6898e-07 prot_P09624 [cytoplasm] + 1.6898e-07 prot_P39726 [cytoplasm] + 1.6898e-07 prot_P48015 [cytoplasm] + 1.6898e-07 prot_P49095 [cytoplasm] => 5,10-methylenetetrahydrofolate [mitochondrion] + ammonium [mitochondrion] + dihydrolipoylprotein [mitochondrion]
   Genes: GCV3 [YAL044C] and GCV1 [YDR019C] and LPD1 [YFL018C] and GCV2 [YMR189W]

50. glycine-cleavage complex (lipoylprotein) (No1) (r_0508No1)
   dihydrolipoylprotein [mitochondrion] + NAD [mitochondrion] + 1.6898e-07 prot_P09624 [cytoplasm] + 1.6898e-07 prot_P39726 [cytoplasm] + 1.6898e-07 prot_P48015 [cytoplasm] + 1.6898e-07 prot_P49095 [cytoplasm] => H+ [mitochondrion] + lipoylprotein [mitochondrion] + NADH [mitochondrion]
   Genes: GCV3 [YAL044C] and GCV1 [YDR019C] and LPD1 [YFL018C] and GCV2 [YMR189W]

51. malate dehydrogenase (No1) (r_0713No1)
   (S)-malate [mitochondrion] + NAD [mitochondrion] + 1.4589e-06 prot_P17505 [cytoplasm] => H+ [mitochondrion] + NADH [mitochondrion] + oxaloacetate [mitochondrion]
   Genes: MDH1 [YKL085W]

52. malate dehydrogenase (reversible) (No1) (r_0713_REVNo1)
   H+ [mitochondrion] + NADH [mitochondrion] + oxaloacetate [mitochondrion] + 1.4589e-06 prot_P17505 [cytoplasm] => (S)-malate [mitochondrion] + NAD [mitochondrion]
   Genes: MDH1 [YKL085W]

Genes: CIT3, ERG10, AGX1, CTT1, CTA1, ACO1, CIT1, CIT2, FDH1, GLN1, GCV3, GCV1, LPD1, GCV2, SHM2, SHM1, KGD2, KGD1, ICL1, MDH1, MDH2, MDH3, DAL7, MLS1, ICL2, BNA7, PDB1, PDA1, PDX1, LAT1